Path2Models BMID000000141556: Tetracycline biosynthesis
Organism: Bradyrhizobium sp. S23321
1 reaction and 4 genes.
The model assigns no subsystems; reactions are grouped by the KEGG pathway of their KEGG reaction, so a group may be only a fragment of its pathway. Arrows are two-way because the pipeline did not curate directions.

1. Acetyl-CoA:carbon-dioxide ligase (ADP-forming) (MNXR358_i), EC 6.4.1.2
   H(+) + malonyl-CoA(5-) + ADP + phosphate <=> acetyl-CoA(4-) + ATP + bicarbonate  (intracellular)
   Genes: S23_00860 or S23_06100 or S23_39920 or S23_39930

Genes: S23_00860, S23_06100, S23_39920, S23_39930